# Xylaria sp. FL0064 v1.0 (XyFL0064_1)

Carbohydrate-active enzymes of this genome, by CAZy family (JGI protein ids).
Taxonomy ID: 2663374
Lineage: cellular organisms; Eukaryota; Opisthokonta; Fungi; Dikarya; Ascomycota; saccharomyceta; Pezizomycotina; leotiomyceta; sordariomyceta; Sordariomycetes; Xylariomycetidae; Xylariales; Xylariaceae; Xylaria; unclassified Xylaria
PMID: 34797921
Glycoside Hydrolases (GH) in 304 proteins; GlycosylTransferases (GT) in 92 proteins; Polysaccharide Lyases (PL) in 19 proteins; Carbohydrate Esterases (CE) in 36 proteins; Auxiliary Activitys (AA) in 98 proteins; Carbohydrate-Binding Modules (CBM) in 69 proteins

GH1 (1): 232813
GH2 (10): 378991; 517850; 193483; 510782; 648914; 6290; 351128; 410751; 28283; 676352
GH3 (17): 184866; 687645; 437123; 692652; 668976; 286487; 697483; 586912; 691641; 695280; 684092; 682287; 328795; 627039; 84154; 83743; 378847
GH5 (16): 648000; 424429; 662917; 203977; 296447; 53018; 161676; 534878; 449889; 687352; 609586; 49568; 402626; 638452; 269501; 677479
GH6 (1): 102169
GH7 (4): 685824; 687774; 407925; 352321
GH7+CBM1 (1): 694222
GH10 (1): 69581
GH10+CBM1 (1): 697532
GH11 (2): 687393; 309164
GH11+CBM1 (1): 266118
GH12 (3): 348578; 214667; 518210
GH13 (3): 688105; 684912; 156980
GH13+CBM20 (1): 686314
GH13+GH133 (1): 623956
GH15 (1): 685595
GH15+CBM20 (2): 26841; 308334
GH16 (15): 22562; 675915; 681218; 685011; 681998; 430929; 652288; 691448; 512639; 586729; 621648; 692809; 661327; 241928; 677075
GH16+CBM1 (1): 4043
GH17 (7): 628911; 394432; 30516; 694399; 217942; 618173; 650849
GH18 (14): 456283; 151987; 334316; 403928; 683456; 680258; 688741; 628737; 76941; 623871; 308569; 673798; 687871; 254973
GH18+CBM1 (2): 684343; 26639
GH18+CBM18 (1): 674728
GH20 (3): 683502; 693243; 35139
GH24 (1): 156095
GH25 (1): 672682
GH26 (1): 441433
GH27 (2): 668920; 261379
GH27+CBM35 (1): 499233
GH28 (10): 333423; 571511; 704074; 628934; 635287; 447731; 589038; 678491; 680823; 680263
GH29 (1): 691711
GH30 (4): 678079; 690619; 634149; 545422
GH31 (6): 650459; 83790; 96956; 686376; 653967; 147546
GH32 (1): 268366
GH35 (4): 647595; 691205; 614217; 688443
GH36 (2): 506695; 316968
GH37 (2): 608496; 629817
GH38 (1): 620608
GH43 (12): 540458; 652187; 654465; 367212; 638352; 692672; 186460; 389839; 186840; 689018; 296258; 670718
GH43+CBM35 (3): 634625; 685680; 678178
GH43+CBM91 (3): 642065; 678955; 596725
GH43+CBMnc (4): 675162; 673466; 586693; 570806
GH45 (3): 542856; 696334; 128670
GH47 (9): 646299; 687479; 696355; 264397; 689153; 629692; 677935; 686197; 685865
GH49 (1): 537926
GH51 (2): 691047; 683789
GH53 (1): 623883
GH54 (1): 675886
GH54+CBM42 (3): 332473; 615638; 634148
GH55 (12): 240864; 682568; 691807; 129697; 594904; 662539; 251235; 676353; 194698; 700122; 700816; 674765
GH62 (1): 390439
GH63 (1): 632677
GH64 (6): 536392; 10147; 703063; 384840; 689622; 691234
GH67 (1): 496048
GH71 (4): 694860; 689566; 174324; 134043
GH72 (3): 605654; 692562; 504311
GH72+CBM43 (2): 585154; 443020
GH74+CBM1 (1): 680245
GH75 (1): 545924
GH76 (10): 363122; 317341; 696527; 403745; 439862; 691961; 688207; 658300; 619804; 675867
GH76+CBM13 (2): 702076; 692346
GH78 (4): 696674; 674386; 654810; 674869
GH79 (5): 689144; 677245; 685785; 678745; 686797
GH81 (1): 639371
GH81+CBM92 (1): 677359
GH89 (1): 687507
GH92 (6): 498558; 185432; 601816; 677365; 684602; 548932
GH93 (3): 286398; 496144; 619332
GH94 (1): 585143
GH95 (2): 654355; 166102
GH105 (3): 378524; 369758; 244080
GH114 (1): 691844
GH115 (2): 695355; 697719
GH125 (3): 595209; 619245; 676305
GH127 (1): 683031
GH128 (5): 493814; 652867; 641315; 692702; 325517
GH131 (1): 422617
GH131+CBM1 (1): 677145
GH132 (2): 629484; 685297
GH135 (1): 677387
GH142 (2): 681813; 681779
GH146 (2): 632240; 687325
GH152 (1): 273786
GH154 (1): 463101
GH195 (1): 311432
GHnc (9): 657239; 131810; 325349; 619058; 686042; 639217; 80972; 171133; 416190
GT1 (7): 632668; 579380; 691686; 679591; 684348; 127437; 643286
GT2 (13): 702601; 352023; 676994; 623513; 629278; 670972; 41640; 105419; 313749; 642956; 670963; 23505; 685240
GT3 (1): 643947
GT4 (4): 673573; 201915; 679630; 652624
GT8 (3): 351201; 649171; 654102
GT15 (6): 686027; 674069; 675721; 621113; 689904; 667650
GT17 (1): 629795
GT20 (3): 621305; 686961; 501832
GT21 (1): 661904
GT22 (4): 635305; 696599; 421855; 70379
GT24 (1): 509813
GT31 (1): 690934
GT32 (4): 636056; 640791; 634851; 293521
GT33 (1): 684272
GT34 (2): 22520; 652465
GT35 (1): 12594
GT39 (3): 455538; 673795; 655280
GT41 (1): 684519
GT48 (1): 394482
GT50 (1): 658610
GT57 (2): 670532; 624624
GT58 (1): 675562
GT59 (1): 548817
GT62 (4): 682545; 700452; 621344; 621939
GT66 (1): 357565
GT69 (1): 52738
GT71 (1): 678129
GT76 (1): 651607
GT90 (6): 683701; 235809; 646313; 682784; 394984; 625110
GT91 (1): 646746
GT139 (1): 631848
GTnc (13): 674567; 661318; 619567; 549410; 95982; 675616; 161356; 685606; 681300; 608790; 672099; 696744; 507554
PL1 (8): 162143; 689857; 318782; 660373; 694013; 268024; 339464; 656300
PL3 (2): 701435; 688863
PL4 (4): 417688; 688396; 134747; 656898
PL7 (1): 599275
PL9 (1): 36604
PL20 (1): 623092
PL26 (1): 645573
PL42 (1): 519579
CE1 (4): 143582; 680542; 692273; 526695
CE1+CBM1 (1): 483446
CE3 (1): 200513
CE4 (2): 676307; 623515
CE5 (6): 224781; 184424; 675791; 619690; 677679; 657334
CE5+CBM1 (1): 266158
CE8 (2): 692169; 629486
CE9 (1): 84321
CE12 (4): 386161; 101561; 395342; 546
CE15 (2): 152801; 679182
CE16 (3): 677428; 683695; 73736
CEnc (8): 690787; 695057; 386987; 695255; 700761; 688920; 618416; 691949
AA1 (12): 501016; 691425; 697528; 628963; 661072; 695904; 92157; 703924; 700209; 535581; 568451; 693299
AA2 (4): 86747; 23215; 91158; 688742
AA3 (32): 689095; 272142; 233833; 679033; 685696; 686363; 672091; 699270; 687628; 307865; 689765; 134289; 155982; 703079; 675108; 362718; 682972; 695664; 703036; 685661; 647435; 514682; 686498; 193440; 692931; 701778; 696384; 687612; 688917; 146378; 61982; 372770
AA4 (2): 656274; 256884
AA5 (2): 624394; 703718
AA6 (1): 692976
AA7 (2): 700016; 432146
AA8 (3): 687863; 689573; 662793
AA8+AA3 (1): 688091
AA8+AA3+CBM1 (1): 359641
AA9 (19): 114660; 667935; 643514; 394684; 194581; 689383; 609557; 689388; 668132; 146819; 258191; 682037; 147746; 364818; 152866; 200500; 678805; 626; 551527
AA9+CBM1 (5): 382065; 501638; 163658; 691548; 690337
AA9+CBM18 (1): 631720
AA11 (4): 653300; 38977; 638076; 125448
AA12 (3): 686707; 674668; 659182
AA16 (2): 334860; 682883
AAnc (1): 690432
CBM1 (2): 679283; 540502
CBM1+GH5 (2): 315870; 680396
CBM1+GH6 (1): 676010
CBM13 (1): 697495
CBM18+CBM18+GH18 (2): 694548; 676216
CBM18+CE4+CBM18 (1): 336386
CBM18+GH16 (1): 656487
CBM18+GH18 (1): 690136
CBM21 (1): 701012
CBM32+AA5 (1): 685336
CBM35+GH26 (1): 636621
CBM48 (1): 466371
CBM48+GH13 (1): 666441
CBM50 (3): 252173; 680538; 686348
CBM50+CBM50 (1): 667198
CBM50+CBM50+CBM18+GH18 (2): 689385; 699863
CBM50+CBM50+CBM50 (1): 687075
CBM50+CBM50+CBM50+CBM50 (1): 685693
CBM50+CBM50+CBM50+CBM50+CBM50 (1): 697016
CBM63 (1): 59430
CBMnc (1): 675409